Purine synthesis in Dysgonomonas mossii DSM 22836
Subsystem of AGORA2 Dysgonomonas mossii DSM 22836, a genome-scale metabolic model of Dysgonomonas mossii DSM 22836, version 2.01. It holds 11 reactions and 9 genes.

reaction | equation | compartment | EC | gene rule | PMID
ADSL1r: adenylsuccinate lyase | N6-(1,2-Dicarboxyethyl)-AMP ⇌ AMP + Fumarate | cytosol | 4.3.2.2 | purB | -
ADSL2r: adenylosuccinate lyase | (S)-2-[5-Amino-1-(5-phospho-D-ribosyl)imidazole-4-carboxamido]succinate ⇌ 5-Amino-1-(5-Phospho-D-ribosyl)imidazole-4-carboxamide + Fumarate | cytosol | 4.3.2.2 | purB | -
AICART: Phosphoribosylaminoimidazolecarboxamide Formyltransferase | 10-Formyltetrahydrofolate + 5-Amino-1-(5-Phospho-D-ribosyl)imidazole-4-carboxamide ⇌ 5-Formamido-1-(5-phospho-D-ribosyl)imidazole-4-carboxamide + 5,6,7,8-Tetrahydrofolate | cytosol | 2.1.2.3 | purH and purH | -
IMPC: IMP Cyclohydrolase | H2O + IMP ⇌ 5-Formamido-1-(5-phospho-D-ribosyl)imidazole-4-carboxamide | cytosol | 2.1.2.3, 3.5.4.10 | purH and purH | -
GLUPRT: Glutamine Phosphoribosyldiphosphate Amidotransferase | L-glutamine + H2O + 5-Phospho-alpha-D-ribose 1-diphosphate → L-glutamate + Diphosphate + 5-Phospho-beta-D-ribosylamine | cytosol | 2.4.2.14 | HMPREF9456_RS00990 | -
PRAGS: phosphoribosylglycinamide synthetase | ATP + Glycine + 5-Phospho-beta-D-ribosylamine → ADP + N1-(5-Phospho-D-ribosyl)glycinamide + H+ + phosphate | cytosol | 6.3.4.13 | purD | -
GARFTi: phosphoribosylglycinamide formyltransferase, irreversible | 10-Formyltetrahydrofolate + N1-(5-Phospho-D-ribosyl)glycinamide → N2-Formyl-N1-(5-phospho-D-ribosyl)glycinamide + H+ + 5,6,7,8-Tetrahydrofolate | cytosol | 2.1.2.2 | purN | -
PRFGS: Phosphoribosylformylglycinamidine Synthase | ATP + N2-Formyl-N1-(5-phospho-D-ribosyl)glycinamide + L-glutamine + H2O → ADP + 2-(Formamido)-N1-(5-phospho-D-ribosyl)acetamidine + L-glutamate + H+ + phosphate | cytosol | 6.3.5.3 | unknown gene and purL and purL | -
PRAIS: phosphoribosylaminoimidazole synthase | ATP + 2-(Formamido)-N1-(5-phospho-D-ribosyl)acetamidine → ADP + 5-amino-1-(5-phospho-D-ribosyl)imidazole + 2 H+ + phosphate | cytosol | 6.3.3.1 | HMPREF9456_RS10260 | -
AIRC4: Phosphoribosylaminoimidazole carboxylase | 5-amino-1-(5-phospho-D-ribosyl)imidazole + ATP + Bicarbonate → 5-amino-1-(5-phospho-D-ribosyl)imidazole-4-carboxylate + ADP + H+ + phosphate | cytosol | 4.1.1.21 | unknown gene and purE | -
PRASCSi: phosphoribosylaminoimidazolesuccinocarboxamide synthase | 5-amino-1-(5-phospho-D-ribosyl)imidazole-4-carboxylate + L-aspartate + ATP → (S)-2-[5-Amino-1-(5-phospho-D-ribosyl)imidazole-4-carboxamido]succinate + ADP + H+ + phosphate | cytosol | 6.3.2.6 | HMPREF9456_RS01890 | -

Genes: purB, purH, purE, purN, HMPREF9456_RS00990, purD, HMPREF9456_RS10260, HMPREF9456_RS01890, purL